# Redox homeostasis > thiol-based redox regulation > thioredoxin reductase activities > ferredoxin-dependent thioredoxin reductase (FTR) complex > subunit alpha

Organism: Fragaria vesca
Source: MapMan bin assignment (PLAZA 5.0)

Genes assigned to this bin (1):
- FvH4_4g37381

Identifier: 10.4.1.2.1
Parent bin: Redox homeostasis > thiol-based redox regulation > thioredoxin reductase activities > ferredoxin-dependent thioredoxin reductase (FTR) complex
